Ornithine biosynthesis

Organism: Corchorus capsularis
Source: Plant Reactome R-CCP-1119539; GO: L-ornithine biosynthetic process (GO:0006592)

Inferred computationally, by protein orthology, from the curated rice pathway; names of forms and residue numbers follow that pathway's proteins.

Parent pathway: Amino acid biosynthesis

Steps in order:

(1) L-Glu converts to NAcGlu
Reaction: L-Glu + Ac-CoA -> NAcGlu + CoA-SH
Location: plastid stroma
Catalyst: CCACVL1_26536, L-glutamate N-acetyltransferase activity, acting on acetyl-CoA as donor (EC 2.3.1.1)
Where:
  L-Glu = L-glutamate(1-)
  Ac-CoA = acetyl-CoA(4-)
  NAcGlu = N-acetyl-L-glutamic acid
  CoA-SH = coenzyme A(4-)
Next: step 2

(2) Conversion of NAcGlu to N-acetylglutamyl phosphate
Reaction: NAcGlu + ATP -> N-acetylglutamyl-phosphate + ADP
Location: plastid stroma
Catalyst: CCACVL1_17965, acetylglutamate kinase activity (EC 2.7.2.8)
Where:
  N-acetylglutamyl-phosphate = N-acetyl-L-gamma-glutamyl phosphate

(3) Conversion of L-Glu to N-acetyl-L-ornithine
Reaction: L-Glu + N-acetyl-L-glutamate 5-semialdehyde -> N-acetyl-L-ornithine + 2OG
Location: plastid stroma
Catalyst: CCACVL1_27767, aspartate-semialdehyde dehydrogenase (NADP+) activity (EC 1.2.1.11)
Where:
  N-acetyl-L-glutamate 5-semialdehyde = 2-acetamido-5-oxopentanoic acid
  N-acetyl-L-ornithine = N(2)-acetyl-L-ornithine
  2OG = 2-oxoglutarate(2-)
Next: step 4
Leads on, in another pathway, to: Synthesis of L-Ornithine catalyzed by acetyltransferase (in Arginine biosynthesis)

(4) Synthesis of L-Ornithine catalyzed by deacetylase
Reaction: N-acetyl-L-ornithine + H2O -> L-Orn + CH3COO-
Location: plastid stroma
Catalyst: CCACVL1_15117, acetylornithine deacetylase activity (EC 3.5.1.16)
Where:
  L-Orn = L-ornithinium(1+)
  CH3COO- = acetic acid
Leads on, in another pathway, to: ornithine carbamoyltransferase (in Proline biosynthesis V (from arginine)); Conversion of L-Ornithine to L-citrulline (in Arginine biosynthesis); ornithine carbamoyltransferase (L-ornithine to L-citrulline) (in Citrulline biosynthesis)

Members (4): CCACVL1_15117, CCACVL1_17965, CCACVL1_26536, CCACVL1_27767